# RCC2
Organism: Homo sapiens
Evidence: text mining, prediction, high-throughput screens or automatic expansion of pathway diagrams; not curated as such by hand
Identifier: Q9P258
Protein name: Protein RCC2

Text-mined or predicted regulation:
- E2F4 (Transcription factor E2F4) regulates transcription of RCC2 [ARACNe-GTEx, PAZAR, DoRothEA confidence D; PMID 21247883]
- ETS1 (Protein C-ets-1) regulates transcription of RCC2 [PAZAR, DoRothEA confidence D; PMID 20019798]
- MITF (Microphthalmia-associated transcription factor) regulates transcription of RCC2 [PAZAR, DoRothEA confidence D; PMID 21258399]
- Transcription factors without a cited paper, each regulates transcription of RCC2: ATF2, ATF4, MYCN, NRF1, PRDM14, SMAD1, SMAD5, TBP, TP63, TP73 [ReMap, DoRothEA confidence D]; CEBPA, EGR1, FOXA1, FOXP1, HNF4A, STAT1 [PAZAR, DoRothEA confidence D]; CTCF [HOCOMOCO, JASPAR, PAZAR, DoRothEA confidence C]; LEF1 [ARACNe-GTEx, ReMap, DoRothEA confidence C]; TFAP2C, VDR [ARACNe-GTEx, PAZAR, DoRothEA confidence D]